Pathway: Chloroalkane and chloroalkene degradation - Cycloclasticus sp. P1
KEGG pathway cyq00625
Organism: Cycloclasticus sp. P1 (Prokaryotes > Bacteria > other Gammaproteobacteria > Cycloclasticus)
Genes are placed on KEGG's reference pathway by orthology. The organism may not use every step.
Class: Metabolism > Xenobiotics biodegradation and metabolism

Reactions:
  2-Chloroethanol => Chloroacetaldehyde. 2-Chloroethanol + 2 Ferricytochrome c <=> Chloroacetaldehyde + 2 Ferrocytochrome c + 2 H+ (R05285, EC 1.1.2.8). Catalysed by alcohol dehydrogenase (cytochrome c): exaA (Q91_2236).
  trans-3-Chloro-2-propene-1-ol => trans-3-Chloroallyl aldehyde. trans-3-Chloro-2-propene-1-ol + NAD+ <=> trans-3-Chloroallyl aldehyde + NADH + H+ (R05233, EC 1.1.1.1). Catalysed by S-(hydroxymethyl)glutathione dehydrogenase / alcohol dehydrogenase: adhC (Q91_0456).
  cis-3-Chloro-2-propene-1-ol => cis-3-Chloroallyl aldehyde. cis-3-Chloro-2-propene-1-ol + NAD+ <=> cis-3-Chloroallyl aldehyde + NADH + H+ (R05234, EC 1.1.1.1). Catalysed by S-(hydroxymethyl)glutathione dehydrogenase / alcohol dehydrogenase: adhC.
